L-methionine biosynthesis via de novo pathway in Microbacterium ginsengisoli

Class: Amino-acid biosynthesis. Proteins placed by automatic annotation (unreviewed entries).

Sub-pathway: L-homoserine from L-aspartate
Step 1 of 3: aspartate kinase (EC 2.7.2.4). Genes: ask (RR49_00437, A0A0F0LXS7)
  L-aspartate + ATP = 4-phospho-L-aspartate + ADP [RHEA:23776]
Step 2 of 3: aspartate-semialdehyde dehydrogenase (EC 1.2.1.11). Genes: asd (RR49_00438, A0A0F0LZ16)
  L-aspartate 4-semialdehyde + phosphate + NADP(+) = 4-phospho-L-aspartate + NADPH + H(+) [RHEA:24284]
Step 3 of 3: homoserine dehydrogenase (EC 1.1.1.3). Genes: hom (RR49_00680, A0A0F0LWK8)
  L-homoserine + NAD(+) = L-aspartate 4-semialdehyde + NADH + H(+) [RHEA:15757]
  L-homoserine + NADP(+) = L-aspartate 4-semialdehyde + NADPH + H(+) [RHEA:15761]

Sub-pathway: L-methionine from L-homocysteine (MetE route)
Step 1 of 1: 5-methyltetrahydropteroyltriglutamate--homocysteine S-methyltransferase (EC 2.1.1.14). Genes: metE (RR49_01680, A0A0F0LT89)
  5-methyltetrahydropteroyltri-L-glutamate + L-homocysteine = tetrahydropteroyltri-L-glutamate + L-methionine [RHEA:21196]

Sub-pathway: O-acetyl-L-homoserine from L-homoserine
Step 1 of 1: homoserine O-acetyltransferase (EC 2.3.1.31). Genes: metX (RR49_02418, A0A0F0LSG5)
  L-homoserine + acetyl-CoA = O-acetyl-L-homoserine + CoA [RHEA:13701]
